MapMan bin: RNA biosynthesis > RNA polymerase II-dependent transcription > transcription initiation > TFIIf basal transcription factor heterodimer > subunit alpha
Species: Tripterygium wilfordii
Database: MapMan bin assignment (PLAZA 5.0)
Identifier: 15.3.3.4.1
Parent bin: RNA biosynthesis > RNA polymerase II-dependent transcription > transcription initiation > TFIIf basal transcription factor heterodimer

Genes assigned to this bin (1):
- TWI63G0294
